Polyamine metabolism > spermidine biosynthesis
Capsicum annuum, MapMan bin assignment (PLAZA 5.0)

Identifier: 8.2
Parent bin: Polyamine metabolism
Child terms with annotated genes: Polyamine metabolism > spermidine biosynthesis > S-adenosyl methionine decarboxylase (6); Polyamine metabolism > spermidine biosynthesis > spermidine synthase (1); Polyamine metabolism > spermidine biosynthesis > spermine synthase (1); Polyamine metabolism > spermidine biosynthesis > thermospermine synthase (4)

Polyamine metabolism > spermidine biosynthesis > S-adenosyl methionine decarboxylase (6):
- CAN.G256.1
- CAN.G184.33
- CAN.G497.24
- CAN.G186.11
- CAN.G889.15
- CAN.G186.12

Polyamine metabolism > spermidine biosynthesis > spermidine synthase (1):
- CAN.G615.4

Polyamine metabolism > spermidine biosynthesis > spermine synthase (1):
- CAN.G108.44

Polyamine metabolism > spermidine biosynthesis > thermospermine synthase (4):
CAN.G157.6 CAN.G6.35 CAN.G157.7 CAN.G907.12
